Glycine biosynthesis in Oxynema acuminatum PCC 6304

Class: Amino-acid biosynthesis. Proteins placed by automatic annotation (unreviewed entries).

Sub-pathway: glycine from L-serine
Step 1 of 1: glycine hydroxymethyltransferase (EC 2.1.2.1). Genes: glyA (Oscil6304_5275, K9TQG1)
  (6R)-5,10-methylene-5,6,7,8-tetrahydrofolate + glycine + H2O = (6S)-5,6,7,8-tetrahydrofolate + L-serine [RHEA:15481]
